A KEGG organism pathway
Organism: Starkeya sp. ORNL1 (Prokaryotes > Bacteria > Alphaproteobacteria > Starkeya)
The steps and any description are KEGG's general ones. This genome's genes are matched to them by orthology.

Reaction sequence 1 (genes listed for only part of it)
Step 1: GTP => Formamidopyrimidine nucleoside triphosphate. GTP + H2O <=> Formamidopyrimidine nucleoside triphosphate (R00428, EC 3.5.4.16). Catalysed by GTP cyclohydrolase IA: folE (G3545_01600).
Step 2: Formamidopyrimidine nucleoside triphosphate => 2,5-Diaminopyrimidine nucleoside triphosphate. Formamidopyrimidine nucleoside triphosphate + H2O <=> 2,5-Diaminopyrimidine nucleoside triphosphate + Formate (R05046, EC 3.5.4.16). Catalysed by GTP cyclohydrolase IA: folE.
Step 3: 2,5-Diaminopyrimidine nucleoside triphosphate <=> 2,5-Diamino-6-(5'-triphosphoryl-3',4'-trihydroxy-2'-oxopentyl)-amino-4-oxopyrimidine (R05048, EC 3.5.4.16). Catalysed by GTP cyclohydrolase IA: folE.
Step 4: 2,5-Diamino-6-(5'-triphosphoryl-3',4'-trihydroxy-2'-oxopentyl)-amino-4-oxopyrimidine => 7,8-Dihydroneopterin 3'-triphosphate. 7,8-Dihydroneopterin 3'-triphosphate + H2O <=> 2,5-Diamino-6-(5'-triphosphoryl-3',4'-trihydroxy-2'-oxopentyl)-amino-4-oxopyrimidine (R04639, EC 3.5.4.16). Catalysed by GTP cyclohydrolase IA: folE.
Step 5: 7,8-Dihydroneopterin 3'-triphosphate => Dihydroneopterin phosphate. Reaction R04638. No gene is listed for this step.
Step 6: Dihydroneopterin phosphate => 7,8-Dihydroneopterin. Reaction R04621. No gene is listed for this step.
* Alternative to steps 5-6: 7,8-Dihydroneopterin 3'-triphosphate => 7,8-Dihydroneopterin. 7,8-Dihydroneopterin 3'-triphosphate + 3 H2O <=> 7,8-Dihydroneopterin + 3 Orthophosphate (R04620, EC 3.1.3.1). Catalysed by alkaline phosphatase: G3545_10400.
Step 7: 7,8-Dihydroneopterin => 6-(Hydroxymethyl)-7,8-dihydropterin. 7,8-Dihydroneopterin <=> Glycolaldehyde + 6-(Hydroxymethyl)-7,8-dihydropterin (R03504, EC 4.1.2.25). Catalysed by 7,8-dihydroneopterin aldolase/epimerase/oxygenase: folB (G3545_09810).
Step 8: 6-(Hydroxymethyl)-7,8-dihydropterin => 6-Hydroxymethyl-7,8-dihydropterin diphosphate. ATP + 6-(Hydroxymethyl)-7,8-dihydropterin <=> AMP + 6-Hydroxymethyl-7,8-dihydropterin diphosphate (R03503, EC 2.7.6.3). Catalysed by 2-amino-4-hydroxy-6-hydroxymethyldihydropteridine diphosphokinase: folK (G3545_10120).
Step 9: From the product of step 7: 6-(Hydroxymethyl)-7,8-dihydropterin => Dihydropteroate. 6-(Hydroxymethyl)-7,8-dihydropterin + 4-Aminobenzoate <=> Dihydropteroate + H2O (R03066, EC 2.5.1.15). Catalysed by dihydropteroate synthase: folP (G3545_10125).
Step 10: From the product of step 8: 6-Hydroxymethyl-7,8-dihydropterin diphosphate => Dihydropteroate. 6-Hydroxymethyl-7,8-dihydropterin diphosphate + 4-Aminobenzoate <=> Diphosphate + Dihydropteroate (R03067, EC 2.5.1.15). Catalysed by dihydropteroate synthase: folP.
Step 11: Dihydropteroate => Dihydrofolate. ATP + Dihydropteroate + L-Glutamate <=> ADP + Orthophosphate + Dihydrofolate (R02237, EC 6.3.2.12, 6.3.2.17). Catalysed by dihydrofolate synthase / folylpolyglutamate synthase: G3545_17790.
Step 12: Dihydrofolate <=> Tetrahydrofolate. Tetrahydrofolate + NAD+ <=> Dihydrofolate + NADH + H+ (R00936, EC 1.5.1.3). Catalysed by dihydrofolate reductase: G3545_24145. Alternatively: Tetrahydrofolate + NADP+ <=> Dihydrofolate + NADPH + H+ (R00939, EC 1.5.1.3). Catalysed by dihydrofolate reductase: G3545_24145.

Reaction sequence 2
Step 1: GTP => (8S)-3',8-Cyclo-7,8-dihydroguanosine 5'-triphosphate. GTP + S-Adenosyl-L-methionine + Reduced acceptor <=> (8S)-3',8-Cyclo-7,8-dihydroguanosine 5'-triphosphate + 5'-Deoxyadenosine + L-Methionine + Acceptor (R09394, EC 4.1.99.22). Catalysed by GTP 3',8-cyclase: moaA (G3545_08890).
Step 2: (8S)-3',8-Cyclo-7,8-dihydroguanosine 5'-triphosphate => Precursor Z. (8S)-3',8-Cyclo-7,8-dihydroguanosine 5'-triphosphate + H2O <=> Precursor Z + Diphosphate (R11372, EC 4.6.1.17). Catalysed by cyclic pyranopterin monophosphate synthase: moaC (G3545_03675).
Step 3: Precursor Z => Molybdopterin. Precursor Z + 2 Thiocarboxy-[sulfur-carrier protein] <=> Molybdopterin + 2 Sulfur-carrier protein (R09395, EC 2.8.1.12). Catalysed by molybdopterin synthase catalytic subunit: G3545_28225.
Step 4: Molybdopterin => Adenylated molybdopterin. ATP + Molybdopterin <=> Diphosphate + Adenylated molybdopterin (R09726, EC 2.7.7.75). Catalysed by molybdopterin adenylyltransferase: moaB (G3545_15415).
Step 5: Adenylated molybdopterin => Molybdoenzyme molybdenum cofactor. Adenylated molybdopterin + Molybdate <=> Molybdoenzyme molybdenum cofactor + AMP + H2O (R09735, EC 2.10.1.1). Catalysed by molybdopterin molybdotransferase: G3545_26275, G3545_26350, G3545_26355, G3545_03680.

Further reactions
* GTP => 2,5-Diamino-6-(5-phospho-D-ribosylamino)pyrimidin-4(3H)-one. GTP + 4 H2O <=> Formate + 2,5-Diamino-6-(5-phospho-D-ribosylamino)pyrimidin-4(3H)-one + 2 Orthophosphate (R00425, EC 3.5.4.25). Catalysed by 3,4-dihydroxy 2-butanone 4-phosphate synthase / GTP cyclohydrolase II: ribB (G3545_17340).
* 7-Cyano-7-carbaguanine => 7-Aminomethyl-7-carbaguanine. 7-Aminomethyl-7-carbaguanine + 2 NADP+ <=> 7-Cyano-7-carbaguanine + 2 NADPH + 2 H+ (R07605, EC 1.7.1.13). Catalysed by 7-cyano-7-deazaguanine reductase: queF (G3545_03590).
* 7,8-Dihydroneopterin => 7,8-Dihydroxanthopterin. 7,8-Dihydroneopterin + Oxygen <=> 7,8-Dihydroxanthopterin + Formate + Glycolaldehyde (R11037, EC 1.13.11.81). Catalysed by 7,8-dihydroneopterin aldolase/epimerase/oxygenase: folB.
* 7,8-Dihydroneopterin <=> 7,8-Dihydromonapterin (R11073, EC 5.1.99.8). Catalysed by 7,8-dihydroneopterin aldolase/epimerase/oxygenase: folB.
* Dihydrofolate <=> Folate. Dihydrofolate + NAD+ <=> Folate + NADH + H+ (R02235, EC 1.5.1.3). Catalysed by dihydrofolate reductase: G3545_24145.
* Folate => Tetrahydrofolate. Tetrahydrofolate + 2 NAD+ <=> Folate + 2 NADH + 2 H+ (R00937, EC 1.5.1.3). Catalysed by dihydrofolate reductase: G3545_24145.
* Tetrahydrofolate <=> THF-L-glutamate. ATP + Tetrahydrofolate + L-Glutamate <=> ADP + Orthophosphate + THF-L-glutamate (R00942, EC 6.3.2.17). Catalysed by dihydrofolate synthase / folylpolyglutamate synthase: G3545_17790.
* Folate => Tetrahydrofolate. Tetrahydrofolate + 2 NADP+ <=> Folate + 2 NADPH + 2 H+ (R00940, EC 1.5.1.3). Catalysed by dihydrofolate reductase: G3545_24145.
* Dihydrofolate <=> Folate. Dihydrofolate + NADP+ <=> Folate + NADPH + H+ (R02236, EC 1.5.1.3). Catalysed by dihydrofolate reductase: G3545_24145.
* 4a-Hydroxytetrahydrobiopterin => Dihydrobiopterin. 4a-Hydroxytetrahydrobiopterin <=> Dihydrobiopterin + H2O (R04734, EC 4.2.1.96). Catalysed by 4a-hydroxytetrahydrobiopterin dehydratase: G3545_09760.
* 7,8-Dihydrobiopterin => Tetrahydrobiopterin. Tetrahydrobiopterin + NADP+ <=> 7,8-Dihydrobiopterin + NADPH + H+ (R11765, EC 1.5.1.3). Catalysed by dihydrofolate reductase: G3545_24145.
* Molybdoenzyme molybdenum cofactor => Guanylyl molybdenum cofactor. Molybdoenzyme molybdenum cofactor + GTP <=> Guanylyl molybdenum cofactor + Diphosphate (R11581, EC 2.7.7.77). Catalysed by molybdenum cofactor guanylyltransferase: mobA (G3545_03070).
* Molybdoenzyme molybdenum cofactor => Cytidylyl molybdenum cofactor. Molybdoenzyme molybdenum cofactor + CTP <=> Cytidylyl molybdenum cofactor + Diphosphate (R11582, EC 2.7.7.76). Catalysed by molybdenum cofactor cytidylyltransferase: G3545_01315.
* Chorismate => 4-Amino-4-deoxychorismate. Chorismate + L-Glutamine <=> 4-Amino-4-deoxychorismate + L-Glutamate (R01716, EC 2.6.1.85). Catalysed by para-aminobenzoate synthetase component II: G3545_00350; para-aminobenzoate synthetase component I: pabB (G3545_00355).
* 7,8-Dihydromethanopterin => 5,6,7,8-Tetrahydromethanopterin. 5,6,7,8-Tetrahydromethanopterin + NADP+ <=> 7,8-Dihydromethanopterin + H+ + NADPH (R03388, EC 1.5.1.47). Catalysed by dihydromethanopterin reductase: G3545_22355.
* 5,6,7,8-Tetrahydromethanopterin => Tetrahydrosarcinapterin. ATP + 5,6,7,8-Tetrahydromethanopterin + L-Glutamate <=> ADP + Orthophosphate + Tetrahydrosarcinapterin (R09594, EC 6.3.2.33). Catalysed by tetrahydromethanopterin:alpha-L-glutamate ligase: G3545_09785.
* 7,8-Dihydromethanopterin => 5,6,7,8-Tetrahydromethanopterin. 5,6,7,8-Tetrahydromethanopterin + Acceptor <=> 7,8-Dihydromethanopterin + Reduced acceptor (R10802, EC 1.5.99.15). Catalysed by dihydromethanopterin reductase (acceptor): G3545_09705.
* 5-Phospho-alpha-D-ribose 1-diphosphate + 4-Hydroxybenzoate => 4-(beta-D-Ribofuranosyl)phenol 5'-phosphate. 5-Phospho-alpha-D-ribose 1-diphosphate + 4-Hydroxybenzoate <=> 4-(beta-D-Ribofuranosyl)phenol 5'-phosphate + CO2 + Diphosphate (R11102, EC 2.4.2.54). Catalysed by beta-ribofuranosylaminobenzene 5'-phosphate synthase: G3545_09765.
* THF-polyglutamate <=> THF-polyglutamate. ATP + THF-polyglutamate(n) + L-Glutamate <=> ADP + Orthophosphate + THF-polyglutamate(n+1) (R04241, EC 6.3.2.17). Catalysed by dihydrofolate synthase / folylpolyglutamate synthase: G3545_17790.

Name of this pathway: Folate biosynthesis - Starkeya sp. ORNL1
KEGG pathway star00790
Class: Metabolism > Metabolism of cofactors and vitamins

Modules complete in this genome
* Tetrahydrofolate biosynthesis, GTP => THF (M00126)
* Molybdenum cofactor biosynthesis, GTP => molybdenum cofactor (M00880)
